Organism: Tarenaya hassleriana
Source: PlantRegMap (part 2 of 2)
Method: promoter scan with the factor's binding motif, no further support

Genes with the motif in their promoter, continued:
LOC104813296, LOC104813308, LOC104813311, LOC104813319, LOC104813321, LOC104813337, LOC104813339, LOC104813351, LOC104813357, LOC104813361, LOC104813383, LOC104813385, LOC104813392, LOC104813407, LOC104813430, LOC104813436, LOC104813457, LOC104813473, LOC104813488, LOC104813502, LOC104813509, LOC104813518, LOC104813540, LOC104813568, LOC104813578,
LOC104813586, LOC104813589, LOC104813597, LOC104813609, LOC104813623, LOC104813640, LOC104813643, LOC104813647, LOC104813673, LOC104813675, LOC104813680, LOC104813681, LOC104813735, LOC104813756, LOC104813778, LOC104813780, LOC104813834, LOC104813852, LOC104813864, LOC104813865, LOC104813866, LOC104813874, LOC104813889, LOC104813923, LOC104813928,
LOC104813954, LOC104813960, LOC104814000, LOC104814001, LOC104814021, LOC104814044, LOC104814052, LOC104814065, LOC104814067, LOC104814095, LOC104814106, LOC104814127, LOC104814128, LOC104814134, LOC104814163, LOC104814172, LOC104814180, LOC104814183, LOC104814203, LOC104814206, LOC104814223, LOC104814232, LOC104814233, LOC104814263, LOC104814283,
LOC104814303, LOC104814340, LOC104814364, LOC104814368, LOC104814377, LOC104814385, LOC104814386, LOC104814397, LOC104814399, LOC104814405, LOC104814410, LOC104814414, LOC104814415, LOC104814424, LOC104814436, LOC104814441, LOC104814462, LOC104814464, LOC104814471, LOC104814486, LOC104814488, LOC104814493, LOC104814497, LOC104814527, LOC104814528,
LOC104814542, LOC104814570, LOC104814573, LOC104814574, LOC104814599, LOC104814601, LOC104814605, LOC104814610, LOC104814645, LOC104814658, LOC104814664, LOC104814678, LOC104814679, LOC104814680, LOC104814682, LOC104814688, LOC104814694, LOC104814697, LOC104814709, LOC104814718, LOC104814729, LOC104814747, LOC104814768, LOC104814805, LOC104814812,
LOC104814827, LOC104814830, LOC104814843, LOC104814850, LOC104814860, LOC104814861, LOC104814872, LOC104814896, LOC104814910, LOC104814912, LOC104814916, LOC104814926, LOC104814932, LOC104814935, LOC104814939, LOC104814951, LOC104814952, LOC104814957, LOC104814993, LOC104814995, LOC104814996, LOC104815015, LOC104815042, LOC104815051, LOC104815066,
LOC104815091, LOC104815093, LOC104815142, LOC104815151, LOC104815152, LOC104815163, LOC104815183, LOC104815193, LOC104815204, LOC104815213, LOC104815226, LOC104815232, LOC104815249, LOC104815254, LOC104815280, LOC104815282, LOC104815292, LOC104815293, LOC104815295, LOC104815310, LOC104815314, LOC104815344, LOC104815349, LOC104815355, LOC104815360,
LOC104815365, LOC104815392, LOC104815409, LOC104815419, LOC104815420, LOC104815446, LOC104815447, LOC104815451, LOC104815474, LOC104815499, LOC104815506, LOC104815512, LOC104815539, LOC104815541, LOC104815543, LOC104815549, LOC104815565, LOC104815582, LOC104815632, LOC104815645, LOC104815652, LOC104815655, LOC104815663, LOC104815664, LOC104815678,
LOC104815679, LOC104815708, LOC104815724, LOC104815732, LOC104815733, LOC104815753, LOC104815756, LOC104815758, LOC104815761, LOC104815774, LOC104815779, LOC104815794, LOC104815796, LOC104815816, LOC104815824, LOC104815831, LOC104815832, LOC104815836, LOC104815840, LOC104815848, LOC104815850, LOC104815853, LOC104815866, LOC104815886, LOC104815887,
LOC104815890, LOC104815892, LOC104815902, LOC104815921, LOC104815925, LOC104815927, LOC104815972, LOC104815976, LOC104815980, LOC104815990, LOC104816033, LOC104816041, LOC104816043, LOC104816049, LOC104816054, LOC104816061, LOC104816062, LOC104816064, LOC104816068, LOC104816073, LOC104816084, LOC104816087, LOC104816091, LOC104816093, LOC104816099,
LOC104816105, LOC104816115, LOC104816122, LOC104816135, LOC104816146, LOC104816164, LOC104816168, LOC104816180, LOC104816182, LOC104816201, LOC104816202, LOC104816205, LOC104816218, LOC104816221, LOC104816248, LOC104816254, LOC104816271, LOC104816314, LOC104816327, LOC104816357, LOC104816364, LOC104816369, LOC104816380, LOC104816383, LOC104816384,
LOC104816385, LOC104816394, LOC104816395, LOC104816418, LOC104816441, LOC104816451, LOC104816453, LOC104816457, LOC104816471, LOC104816495, LOC104816501, LOC104816509, LOC104816534, LOC104816539, LOC104816555, LOC104816561, LOC104816572, LOC104816576, LOC104816595, LOC104816596, LOC104816598, LOC104816607, LOC104816616, LOC104816617, LOC104816619,
LOC104816628, LOC104816634, LOC104816662, LOC104816667, LOC104816676, LOC104816682, LOC104816709, LOC104816710, LOC104816724, LOC104816740, LOC104816746, LOC104816757, LOC104816811, LOC104816813, LOC104816820, LOC104816822, LOC104816823, LOC104816870, LOC104816881, LOC104816891, LOC104816892, LOC104816933, LOC104816946, LOC104816965, LOC104816995,
LOC104816997, LOC104816998, LOC104817029, LOC104817039, LOC104817040, LOC104817046, LOC104817101, LOC104817102, LOC104817118, LOC104817126, LOC104817127, LOC104817147, LOC104817166, LOC104817170, LOC104817180, LOC104817195, LOC104817197, LOC104817202, LOC104817205, LOC104817206, LOC104817229, LOC104817232, LOC104817238, LOC104817240, LOC104817253,
LOC104817256, LOC104817259, LOC104817274, LOC104817282, LOC104817291, LOC104817312, LOC104817321, LOC104817335, LOC104817336, LOC104817338, LOC104817347, LOC104817355, LOC104817356, LOC104817371, LOC104817382, LOC104817405, LOC104817408, LOC104817426, LOC104817428, LOC104817439, LOC104817441, LOC104817449, LOC104817453, LOC104817465, LOC104817480,
LOC104817481, LOC104817484, LOC104817486, LOC104817489, LOC104817494, LOC104817498, LOC104817517, LOC104817518, LOC104817525, LOC104817533, LOC104817555, LOC104817556, LOC104817561, LOC104817582, LOC104817586, LOC104817596, LOC104817602, LOC104817613, LOC104817614, LOC104817625, LOC104817632, LOC104817635, LOC104817644, LOC104817645, LOC104817646,
LOC104817648, LOC104817652, LOC104817654, LOC104817656, LOC104817664, LOC104817665, LOC104817671, LOC104817674, LOC104817679, LOC104817692, LOC104817707, LOC104817720, LOC104817753, LOC104817759, LOC104817780, LOC104817786, LOC104817791, LOC104817813, LOC104817822, LOC104817826, LOC104817837, LOC104817840, LOC104817847, LOC104817856, LOC104817870,
LOC104817887, LOC104817889, LOC104817949, LOC104817950, LOC104817952, LOC104817968, LOC104817979, LOC104817981, LOC104817982, LOC104818017, LOC104818031, LOC104818048, LOC104818050, LOC104818056, LOC104818062, LOC104818065, LOC104818068, LOC104818091, LOC104818092, LOC104818094, LOC104818101, LOC104818103, LOC104818105, LOC104818115, LOC104818118,
LOC104818120, LOC104818129, LOC104818130, LOC104818136, LOC104818166, LOC104818176, LOC104818184, LOC104818186, LOC104818219, LOC104818220, LOC104818222, LOC104818223, LOC104818229, LOC104818230, LOC104818241, LOC104818245, LOC104818254, LOC104818255, LOC104818266, LOC104818280, LOC104818285, LOC104818290, LOC104818323, LOC104818330, LOC104818331,
LOC104818342, LOC104818349, LOC104818358, LOC104818367, LOC104818372, LOC104818374, LOC104818382, LOC104818389, LOC104818398, LOC104818433, LOC104818435, LOC104818437, LOC104818440, LOC104818445, LOC104818482, LOC104818487, LOC104818494, LOC104818502, LOC104818511, LOC104818512, LOC104818513, LOC104818515, LOC104818517, LOC104818524, LOC104818525,
LOC104818528, LOC104818529, LOC104818530, LOC104818540, LOC104818547, LOC104818548, LOC104818550, LOC104818551, LOC104818572, LOC104818579, LOC104818585, LOC104818594, LOC104818606, LOC104818622, LOC104818629, LOC104818639, LOC104818659, LOC104818662, LOC104818668, LOC104818689, LOC104818690, LOC104818693, LOC104818699, LOC104818700, LOC104818702,
LOC104818726, LOC104818759, LOC104818760, LOC104818766, LOC104818770, LOC104818788, LOC104818817, LOC104818820, LOC104818837, LOC104818841, LOC104818860, LOC104818868, LOC104818873, LOC104818917, LOC104818935, LOC104818938, LOC104818960, LOC104818963, LOC104818964, LOC104818978, LOC104819024, LOC104819027, LOC104819036, LOC104819037, LOC104819059,
LOC104819092, LOC104819104, LOC104819117, LOC104819120, LOC104819121, LOC104819123, LOC104819128, LOC104819149, LOC104819151, LOC104819161, LOC104819169, LOC104819180, LOC104819181, LOC104819203, LOC104819224, LOC104819234, LOC104819237, LOC104819239, LOC104819243, LOC104819248, LOC104819250, LOC104819259, LOC104819271, LOC104819294, LOC104819308,
LOC104819317, LOC104819319, LOC104819322, LOC104819325, LOC104819326, LOC104819327, LOC104819328, LOC104819337, LOC104819356, LOC104819361, LOC104819362, LOC104819374, LOC104819375, LOC104819390, LOC104819392, LOC104819410, LOC104819421, LOC104819422, LOC104819431, LOC104819433, LOC104819441, LOC104819448, LOC104819470, LOC104819473, LOC104819496,
LOC104819505, LOC104819507, LOC104819517, LOC104819541, LOC104819543, LOC104819554, LOC104819558, LOC104819563, LOC104819570, LOC104819573, LOC104819620, LOC104819628, LOC104819639, LOC104819652, LOC104819654, LOC104819655, LOC104819657, LOC104819668, LOC104819676, LOC104819699, LOC104819724, LOC104819794, LOC104819795, LOC104819797, LOC104819818,
LOC104819831, LOC104819836, LOC104819845, LOC104819864, LOC104819865, LOC104819879, LOC104819909, LOC104819910, LOC104819928, LOC104819930, LOC104819945, LOC104819961, LOC104819972, LOC104819980, LOC104819981, LOC104819988, LOC104820006, LOC104820018, LOC104820024, LOC104820026, LOC104820028, LOC104820029, LOC104820034, LOC104820052, LOC104820057,
LOC104820080, LOC104820083, LOC104820087, LOC104820096, LOC104820105, LOC104820118, LOC104820134, LOC104820142, LOC104820153, LOC104820165, LOC104820173, LOC104820180, LOC104820195, LOC104820199, LOC104820209, LOC104820216, LOC104820227, LOC104820247, LOC104820248, LOC104820265, LOC104820266, LOC104820275, LOC104820276, LOC104820279, LOC104820313,
LOC104820314, LOC104820317, LOC104820336, LOC104820355, LOC104820360, LOC104820367, LOC104820377, LOC104820387, LOC104820390, LOC104820427, LOC104820433, LOC104820434, LOC104820439, LOC104820445, LOC104820448, LOC104820450, LOC104820472, LOC104820496, LOC104820511, LOC104820512, LOC104820513, LOC104820558, LOC104820562, LOC104820568, LOC104820574,
LOC104820585, LOC104820618, LOC104820620, LOC104820626, LOC104820637, LOC104820638, LOC104820639, LOC104820645, LOC104820660, LOC104820684, LOC104820693, LOC104820695, LOC104820701, LOC104820714, LOC104820717, LOC104820721, LOC104820724, LOC104820731, LOC104820735, LOC104820741, LOC104820749, LOC104820757, LOC104820761, LOC104820762, LOC104820766,
LOC104820773, LOC104820776, LOC104820784, LOC104820789, LOC104820798, LOC104820805, LOC104820815, LOC104820825, LOC104820828, LOC104820849, LOC104820852, LOC104820853, LOC104820857, LOC104820871, LOC104820872, LOC104820891, LOC104820893, LOC104820894, LOC104820911, LOC104820914, LOC104820928, LOC104820957, LOC104820958, LOC104820970, LOC104820980,
LOC104820991, LOC104821008, LOC104821013, LOC104821028, LOC104821041, LOC104821070, LOC104821074, LOC104821113, LOC104821122, LOC104821142, LOC104821150, LOC104821159, LOC104821162, LOC104821170, LOC104821174, LOC104821175, LOC104821188, LOC104821198, LOC104821211, LOC104821223, LOC104821246, LOC104821250, LOC104821261, LOC104821288, LOC104821299,
LOC104821301, LOC104821307, LOC104821314, LOC104821315, LOC104821332, LOC104821336, LOC104821339, LOC104821341, LOC104821344, LOC104821348, LOC104821349, LOC104821350, LOC104821351, LOC104821371, LOC104821378, LOC104821381, LOC104821384, LOC104821388, LOC104821414, LOC104821438, LOC104821448, LOC104821469, LOC104821488, LOC104821496, LOC104821506,
LOC104821520, LOC104821530, LOC104821541, LOC104821557, LOC104821562, LOC104821567, LOC104821570, LOC104821574, LOC104821578, LOC104821590, LOC104821596, LOC104821611, LOC104821614, LOC104821625, LOC104821682, LOC104821700, LOC104821704, LOC104821711, LOC104821715, LOC104821722, LOC104821723, LOC104821724, LOC104821729, LOC104821734, LOC104821746,
LOC104821750, LOC104821758, LOC104821759, LOC104821763, LOC104821784, LOC104821790, LOC104821792, LOC104821798, LOC104821819, LOC104821822, LOC104821825, LOC104821832, LOC104821863, LOC104821870, LOC104821876, LOC104821931, LOC104821941, LOC104821950, LOC104821967, LOC104822009, LOC104822015, LOC104822019, LOC104822033, LOC104822049, LOC104822067,
LOC104822079, LOC104822090, LOC104822098, LOC104822141, LOC104822142, LOC104822152, LOC104822164, LOC104822166, LOC104822169, LOC104822189, LOC104822191, LOC104822192, LOC104822198, LOC104822208, LOC104822213, LOC104822214, LOC104822215, LOC104822216, LOC104822217, LOC104822219, LOC104822247, LOC104822255, LOC104822268, LOC104822287, LOC104822304,
LOC104822356, LOC104822362, LOC104822370, LOC104822371, LOC104822413, LOC104822418, LOC104822419, LOC104822432, LOC104822433, LOC104822438, LOC104822459, LOC104822494, LOC104822519, LOC104822522, LOC104822538, LOC104822539, LOC104822568, LOC104822585, LOC104822588, LOC104822607, LOC104822614, LOC104822618, LOC104822627, LOC104822636, LOC104822637,
LOC104822645, LOC104822652, LOC104822653, LOC104822670, LOC104822674, LOC104822680, LOC104822693, LOC104822700, LOC104822757, LOC104822764, LOC104822770, LOC104822776, LOC104822803, LOC104822805, LOC104822824, LOC104822826, LOC104822836, LOC104822853, LOC104822863, LOC104822864, LOC104822871, LOC104822873, LOC104822884, LOC104822906, LOC104822928,
LOC104822930, LOC104822944, LOC104822956, LOC104822974, LOC104822983, LOC104822984, LOC104822986, LOC104822989, LOC104823016, LOC104823025, LOC104823028, LOC104823056, LOC104823069, LOC104823081, LOC104823088, LOC104823099, LOC104823110, LOC104823111, LOC104823118, LOC104823119, LOC104823121, LOC104823122, LOC104823132, LOC104823150, LOC104823157,
LOC104823162, LOC104823168, LOC104823183, LOC104823185, LOC104823205, LOC104823206, LOC104823221, LOC104823226, LOC104823229, LOC104823248, LOC104823252, LOC104823268, LOC104823283, LOC104823289, LOC104823290, LOC104823292, LOC104823299, LOC104823302, LOC104823308, LOC104823313, LOC104823315, LOC104823324, LOC104823332, LOC104823340, LOC104823351,
LOC104823362, LOC104823366, LOC104823376, LOC104823401, LOC104823412, LOC104823423, LOC104823425, LOC104823432, LOC104823443, LOC104823447, LOC104823473, LOC104823495, LOC104823498, LOC104823508, LOC104823526, LOC104823543, LOC104823567, LOC104823572, LOC104823573, LOC104823578, LOC104823582, LOC104823602, LOC104823610, LOC104823649, LOC104823654,
LOC104823663, LOC104823675, LOC104823678, LOC104823691, LOC104823696, LOC104823736, LOC104823737, LOC104823747, LOC104823751, LOC104823772, LOC104823799, LOC104823801, LOC104823872, LOC104823908, LOC104823926, LOC104823959, LOC104823961, LOC104823998, LOC104824002, LOC104824005, LOC104824014, LOC104824034, LOC104824039, LOC104824070, LOC104824071,
LOC104824081, LOC104824140, LOC104824157, LOC104824163, LOC104824164, LOC104824175, LOC104824188, LOC104824191, LOC104824199, LOC104824200, LOC104824213, LOC104824227, LOC104824249, LOC104824285, LOC104824299, LOC104824304, LOC104824314, LOC104824387, LOC104824410, LOC104824423, LOC104824428, LOC104824449, LOC104824454, LOC104824456, LOC104824460,
LOC104824464, LOC104824466, LOC104824471, LOC104824500, LOC104824502, LOC104824520, LOC104824527, LOC104824532, LOC104824533, LOC104824539, LOC104824554, LOC104824572, LOC104824574, LOC104824575, LOC104824586, LOC104824587, LOC104824599, LOC104824605, LOC104824620, LOC104824651, LOC104824655, LOC104824661, LOC104824662, LOC104824663, LOC104824671,
LOC104824684, LOC104824689, LOC104824695, LOC104824701, LOC104824744, LOC104824750, LOC104824752, LOC104824755, LOC104824757, LOC104824777, LOC104824779, LOC104824784, LOC104824785, LOC104824788, LOC104824794, LOC104824807, LOC104824813, LOC104824843, LOC104824858, LOC104824869, LOC104824877, LOC104824882, LOC104824885, LOC104824886, LOC104824893,
LOC104824931, LOC104824954, LOC104824968, LOC104824971, LOC104824989, LOC104824998, LOC104825010, LOC104825027, LOC104825029, LOC104825030, LOC104825074, LOC104825080, LOC104825081, LOC104825096, LOC104825098, LOC104825129, LOC104825130, LOC104825138, LOC104825141, LOC104825144, LOC104825150, LOC104825152, LOC104825163, LOC104825174, LOC104825195,
LOC104825200, LOC104825205, LOC104825212, LOC104825236, LOC104825305, LOC104825307, LOC104825308, LOC104825321, LOC104825330, LOC104825338, LOC104825342, LOC104825345, LOC104825348, LOC104825350, LOC104825356, LOC104825367, LOC104825377, LOC104825383, LOC104825390, LOC104825394, LOC104825399, LOC104825405, LOC104825416, LOC104825419, LOC104825439,
LOC104825483, LOC104825493, LOC104825508, LOC104825524, LOC104825535, LOC104825546, LOC104825559, LOC104825567, LOC104825575, LOC104825577, LOC104825620, LOC104825622, LOC104825642, LOC104825685, LOC104825686, LOC104825733, LOC104825734, LOC104825744, LOC104825745, LOC104825747, LOC104825759, LOC104825761, LOC104825770, LOC104825781, LOC104825785,
LOC104825815, LOC104825816, LOC104825820, LOC104825827, LOC104825844, LOC104825855, LOC104825857, LOC104825865, LOC104825868, LOC104825873, LOC104825876, LOC104825877, LOC104825894, LOC104825896, LOC104825897, LOC104825900, LOC104825902, LOC104825909, LOC104825910, LOC104825913, LOC104825918, LOC104825919, LOC104825952, LOC104825953, LOC104825959,
LOC104825963, LOC104825965, LOC104825977, LOC104825978, LOC104825984, LOC104825988, LOC104826008, LOC104826015, LOC104826035, LOC104826055, LOC104826056, LOC104826075, LOC104826076, LOC104826077, LOC104826090, LOC104826093, LOC104826133, LOC104826138, LOC104826155, LOC104826156, LOC104826162, LOC104826163, LOC104826164, LOC104826170, LOC104826175,
LOC104826183, LOC104826200, LOC104826207, LOC104826227, LOC104826253, LOC104826266, LOC104826268, LOC104826270, LOC104826277, LOC104826285, LOC104826295, LOC104826304, LOC104826324, LOC104826328, LOC104826359, LOC104826365, LOC104826378, LOC104826388, LOC104826404, LOC104826425, LOC104826442, LOC104826443, LOC104826466, LOC104826477, LOC104826486,
LOC104826495, LOC104826498, LOC104826502, LOC104826504, LOC104826542, LOC104826560, LOC104826568, LOC104826570, LOC104826574, LOC104826575, LOC104826579, LOC104826594, LOC104826596, LOC104826610, LOC104826621, LOC104826630, LOC104826646, LOC104826663, LOC104826670, LOC104826671, LOC104826697, LOC104826717, LOC104826718, LOC104826748, LOC104826753,
LOC104826774, LOC104826779, LOC104826791, LOC104826794, LOC104826795, LOC104826816, LOC104826818, LOC104826819, LOC104826837, LOC104826851, LOC104826852, LOC104826867, LOC104826870, LOC104826871, LOC104826884, LOC104826889, LOC104826916, LOC104826938, LOC104826945, LOC104826946, LOC104826951, LOC104826959, LOC104826961, LOC104826984, LOC104826998,
LOC104827002, LOC104827007, LOC104827015, LOC104827036, LOC104827041, LOC104827045, LOC104827054, LOC104827055, LOC104827067, LOC104827071, LOC104827073, LOC104827083, LOC104827094, LOC104827096, LOC104827098, LOC104827106, LOC104827108, LOC104827111, LOC104827124, LOC104827130, LOC104827142, LOC104827165, LOC104827168, LOC104827174, LOC104827177,
LOC104827178, LOC104827193, LOC104827218, LOC104827234, LOC104827248, LOC104827273, LOC104827279, LOC104827299, LOC104827310, LOC104827339, LOC104827340, LOC104827341, LOC104827342, LOC104827367, LOC104827384, LOC104827387, LOC104827401, LOC104827402, LOC104827407, LOC104827444, LOC104827453, LOC104827477, LOC104827484, LOC104827491, LOC104827511,
LOC104827525, LOC104827559, LOC104827571, LOC104827573, LOC104827575, LOC104827599, LOC104827603, LOC104827645, LOC104827665, LOC104827667, LOC104827676, LOC104827680, LOC104827689, LOC104827699, LOC104827705, LOC104827710, LOC104827746, LOC104827750, LOC104827762, TRNAA-UGC, TRNAC-GCA, TRNAE-UUC, TRNAK-UUU, TRNAL-AAG, TRNAL-CAG,
TRNAL-UAG, TRNAP-CGG, TRNAP-UGG, TRNAQ-CUG, TRNAR-UCU, TRNAS-AGA, TRNAT-AGU, TRNAV-CAC, TRNAV-UAC

Regulon: LOC104800285 targets
Product: ethylene-responsive transcription factor CRF4
